# Propanoate metabolism - Phaseolus vulgaris (common bean)
KEGG pathway pvu00640
Organism: Phaseolus vulgaris (common bean) (Eukaryotes > Plants > Eudicots > Pea family)
The steps and any description are KEGG's general ones. This genome's genes are matched to them by orthology.
Class: Metabolism > Carbohydrate metabolism

Malonate semialdehyde pathway, propanoyl-CoA => acetyl-CoA (module M00013, partly present):
1) Propanoyl-CoA <=> Propenoyl-CoA. Propanoyl-CoA + Oxygen <=> Propenoyl-CoA + Hydrogen peroxide (R12356, EC 1.3.3.6). Catalysed by acyl-CoA oxidase: 137808101, 137809511, 137810482, 137812304, 137818746, ACX4 (137819601).
2) Propenoyl-CoA <=> 3-Hydroxypropionyl-CoA. 3-Hydroxypropionyl-CoA <=> Propenoyl-CoA + H2O (R03045, EC 4.2.1.17). Catalysed by enoyl-CoA hydratase: ECHIA (137807019).
3) 3-Hydroxypropionyl-CoA => 3-Hydroxypropanoate. 3-Hydroxypropanoate + CoA <=> 3-Hydroxypropionyl-CoA + H2O (R03158, EC 3.1.2.4). Catalysed by 3-hydroxyisobutyryl-CoA hydrolase: 137812894, 137816702, 137818313, 137819098, 137831058, 137837796, 137837798.
4) 3-Hydroxypropanoate <=> 3-Oxopropanoate. 3-Hydroxypropanoate + NAD+ <=> 3-Oxopropanoate + NADH + H+ (R01608, EC 1.1.1.59). Catalysed by 3-hydroxyisobutyrate/3-hydroxypropionate dehydrogenase: 137832035.
5) 3-Oxopropanoate => Acetyl-CoA. 3-Oxopropanoate + CoA + NAD+ <=> Acetyl-CoA + CO2 + NADH + H+ (R00705, EC 1.2.1.18, 1.2.1.27). Catalysed by malonate-semialdehyde dehydrogenase (acetylating) / methylmalonate-semialdehyde dehydrogenase: ALDH6B2 (137811905). Alternatively: 3-Oxopropanoate + CoA + NADP+ <=> Acetyl-CoA + CO2 + NADPH + H+ (R00706, EC 1.2.1.18). Catalysed by malonate-semialdehyde dehydrogenase (acetylating) / methylmalonate-semialdehyde dehydrogenase: ALDH6B2.

Further reactions:
(2S,3R)-3-Hydroxybutane-1,2,3-tricarboxylate <=> Succinate. (2S,3R)-3-Hydroxybutane-1,2,3-tricarboxylate <=> Pyruvate + Succinate (R00409, EC 4.1.3.30). Catalysed by isocitrate/methylisocitrate lyase: 137826053, ICL (137826693).
Propanoyl-CoA <=> Propionyladenylate. Propionyladenylate + CoA <=> AMP + Propanoyl-CoA (R00926, EC 6.2.1.1). Catalysed by acetyl-CoA synthetase: ACS (137813732).
Propionyladenylate <=> Propanoate. ATP + Propanoate <=> Diphosphate + Propionyladenylate (R01354, EC 6.2.1.1). Catalysed by acetyl-CoA synthetase: ACS.
Thiamin diphosphate + 2-Oxobutanoate => 2-(alpha-Hydroxypropyl)thiamine diphosphate. 2-Oxobutanoate + Thiamin diphosphate <=> 2-(alpha-Hydroxypropyl)thiamine diphosphate + CO2 (R10996, EC 1.2.4.4). Catalysed by 2-oxoisovalerate dehydrogenase E1 component subunit alpha: 137820834, 137821680; 2-oxoisovalerate dehydrogenase E1 component subunit beta: 137818474.
2-(alpha-Hydroxypropyl)thiamine diphosphate + Enzyme N6-(lipoyl)lysine <=> Enzyme N6-(S-propyldihydrolipoyl)lysine + Thiamin diphosphate (R10997, EC 1.2.4.4). Catalysed by 2-oxoisovalerate dehydrogenase E1 component subunit alpha: 137820834, 137821680; 2-oxoisovalerate dehydrogenase E1 component subunit beta: 137818474.
Enzyme N6-(S-propyldihydrolipoyl)lysine => Enzyme N6-(dihydrolipoyl)lysine + Propanoyl-CoA. Propanoyl-CoA + Enzyme N6-(dihydrolipoyl)lysine <=> CoA + Enzyme N6-(S-propyldihydrolipoyl)lysine (R10998, EC 2.3.1.168). Catalysed by 2-oxoisovalerate dehydrogenase E2 component (dihydrolipoyl transacylase): BCE2 (137806950).
Enzyme N6-(dihydrolipoyl)lysine => Enzyme N6-(lipoyl)lysine. Enzyme N6-(dihydrolipoyl)lysine + NAD+ <=> Enzyme N6-(lipoyl)lysine + NADH + H+ (R07618, EC 1.8.1.4). Catalysed by dihydrolipoyl dehydrogenase: 137807000, 137820218, 137807054.
Acetyl-CoA => Malonyl-CoA. ATP + Acetyl-CoA + HCO3- <=> ADP + Orthophosphate + Malonyl-CoA (R00742, EC 6.4.1.2). Catalysed by acetyl-CoA carboxylase, biotin carboxylase subunit: CAC2 (137812774); acetyl-CoA carboxylase carboxyl transferase subunit alpha: CAC3 (137827127); acetyl-CoA carboxylase carboxyl transferase subunit beta: 137812538, accD (4961759); acetyl-CoA carboxylase biotin carboxyl carrier protein: 137823614, 137836956, 137836957; acetyl-CoA carboxylase / biotin carboxylase 1: 137820848.
Malonyl-CoA => Acetyl-CoA. Malonyl-CoA <=> Acetyl-CoA + CO2 (R00233, EC 4.1.1.9). Catalysed by malonyl-CoA decarboxylase: 137832199.
(S)-Methylmalonate semialdehyde => Propanoyl-CoA. (S)-Methylmalonate semialdehyde + CoA + NAD+ <=> Propanoyl-CoA + CO2 + NADH + H+ (R00935, EC 1.2.1.27). Catalysed by malonate-semialdehyde dehydrogenase (acetylating) / methylmalonate-semialdehyde dehydrogenase: ALDH6B2.
Succinate <=> Succinyl-CoA. GTP + Succinate + CoA <=> GDP + Orthophosphate + Succinyl-CoA (R00432, EC 6.2.1.4). Catalysed by succinyl-CoA synthetase alpha subunit: 137837842; succinyl-CoA synthetase beta subunit: 137829956.
2-Hydroxybutanoic acid <=> 2-Oxobutanoate. 2-Hydroxybutanoic acid + NAD+ <=> 2-Oxobutanoate + NADH + H+ (R01000, EC 1.1.1.27). Catalysed by L-lactate dehydrogenase: 137808061, 137809603.

Compounds on the reference map, across all species:
Acetyl-CoA; Oxaloacetate; Succinate; Thiamin diphosphate; Malonyl-CoA; Succinyl-CoA; beta-Alanine; Propanoyl-CoA; 2-Oxobutanoate; Glycerone phosphate; Propanoate; (S)-Lactate; 3-Oxopropanoate; (S)-Lactaldehyde; Propanal; Acrylic acid; Methylglyoxal; Propane-1,2-diol; (S)-Methylmalonyl-CoA; Propynoate; Lactoyl-CoA; Propenoyl-CoA; 3-Hydroxypropanoate; (R)-Methylmalonyl-CoA; Methylmalonate; 2-Methylcitrate; beta-Alanyl-CoA; Propanoyl phosphate; (Z)-But-2-ene-1,2,3-tricarboxylate; (2S,3R)-3-Hydroxybutane-1,2,3-tricarboxylate; Hydroxyacetone; 3-Hydroxypropionyl-CoA; Propane-1-ol; Propionyladenylate; 2-Hydroxybutanoic acid; 3-Oxopropionyl-CoA; (S)-Methylmalonate semialdehyde; Enzyme N6-(lipoyl)lysine; Enzyme N6-(dihydrolipoyl)lysine; 2-(alpha-Hydroxypropyl)thiamine diphosphate; Enzyme N6-(S-propyldihydrolipoyl)lysine; 2-Methyl-trans-aconitate

Related pathways:
Glycolysis / Gluconeogenesis; Citrate cycle (TCA cycle); Glycine, serine and threonine metabolism; Cysteine and methionine metabolism; Valine, leucine and isoleucine degradation; beta-Alanine metabolism; Pyruvate metabolism; C5-Branched dibasic acid metabolism; Pantothenate and CoA biosynthesis
